Organism: Tamilnaduibacter salinus. Proteins placed by automatic annotation (unreviewed entries).

Sub-pathway: pyridoxine 5'-phosphate from D-erythrose 4-phosphate
Step 2 of 5: 4-phosphoerythronate dehydrogenase (EC 1.1.1.290). Genes: pdxB (CF392_04065, A0A2A2I4X5)
  4-phospho-D-erythronate + NAD(+) = (R)-3-hydroxy-2-oxo-4-phosphooxybutanoate + NADH + H(+) [RHEA:18829]
Step 3 of 5: phosphoserine transaminase (EC 2.6.1.52). Genes: serC (CF392_04530, A0A2A2I5W6)
  4-(phosphooxy)-L-threonine + 2-oxoglutarate = (R)-3-hydroxy-2-oxo-4-phosphooxybutanoate + L-glutamate [RHEA:16573]
  O-phospho-L-serine + 2-oxoglutarate = 3-phosphooxypyruvate + L-glutamate [RHEA:14329]
Step 4 of 5: 4-hydroxythreonine-4-phosphate dehydrogenase (EC 1.1.1.262). Genes: pdxA (CF392_09450, A0A2A2I363)
  4-(phosphooxy)-L-threonine + NAD(+) = 3-amino-2-oxopropyl phosphate + CO2 + NADH [RHEA:32275]
Step 5 of 5: pyridoxine 5'-phosphate synthase (EC 2.6.99.2). Genes: pdxJ (CF392_01635, A0A2A2I7T3)
  3-amino-2-oxopropyl phosphate + 1-deoxy-D-xylulose 5-phosphate = pyridoxine 5'-phosphate + phosphate + 2 H2O + H(+) [RHEA:15265]

Pathway: pyridoxine 5'-phosphate biosynthesis (cofactor biosynthesis) in Tamilnaduibacter salinus.
